Organism: Ditibartonella apis. Proteins placed by automatic annotation (unreviewed entries).

Member: lipid IVA 3-deoxy-D-manno-octulosonic acid transferase (EC 2.4.99.12). Genes: PEB0149_021490 (A0A1R0FCL6)
  lipid IVA (E. coli) + CMP-3-deoxy-beta-D-manno-octulosonate = alpha-Kdo-(2->6)-lipid IVA (E. coli) + CMP + H(+) [RHEA:28066]

Pathway: LPS core biosynthesis (bacterial outer membrane biogenesis) in Ditibartonella apis.
